Adenosylcobalamin biosynthesis in Tindallia californiensis

Class: Cofactor biosynthesis. Proteins placed by automatic annotation (unreviewed entries).

Sub-pathway: cob(II)yrinate a,c-diamide from sirohydrochlorin (anaerobic route)
Step 6 of 10: cobalt-precorrin-5B (C(1))-methyltransferase (EC 2.1.1.195). Genes: cbiD (SAMN05192546_106233, A0A1H3PJJ8)
  Co-precorrin-5B + S-adenosyl-L-methionine = Co-precorrin-6A + S-adenosyl-L-homocysteine [RHEA:26285]
Step 10 of 10: cobyrinate a,c-diamide synthase (glutamine-hydrolyzing) (EC 6.3.5.11). Genes: cbiA (SAMN05192546_106237, A0A1H3PKX2)
  cob(II)yrinate + 2 L-glutamine + 2 ATP + 2 H2O = cob(II)yrinate a,c diamide + 2 L-glutamate + 2 ADP + 2 phosphate + 2 H(+) [RHEA:26289]

Sub-pathway: adenosylcobalamin from cob(II)yrinate a,c-diamide
Step 2 of 7: corrinoid adenosyltransferase (EC 2.5.1.17). Genes: SAMN05192546_10275 (A0A1H3JQQ5), SAMN05192546_10686 (A0A1H3P9I0)
  2 cob(II)yrinate a,c diamide + reduced [electron-transfer flavoprotein] + 2 ATP = 2 adenosylcob(III)yrinate a,c-diamide + 2 triphosphate + oxidized [electron-transfer flavoprotein] + 3 H(+) [RHEA:11528]
  2 cob(II)alamin + reduced [electron-transfer flavoprotein] + 2 ATP = 2 adenosylcob(III)alamin + 2 triphosphate + oxidized [electron-transfer flavoprotein] + 3 H(+) [RHEA:28671]
Step 5 of 7: adenosylcobinamide-phosphate guanylyltransferase (EC 2.7.7.62); adenosylcobinamide kinase (EC 2.7.1.156). Genes: SAMN05192546_10173 (A0A1H3I9X3)
  adenosylcob(III)inamide phosphate + GTP + H(+) = adenosylcob(III)inamide-GDP + diphosphate [RHEA:22712]
  adenosylcob(III)inamide + ATP = adenosylcob(III)inamide phosphate + ADP + H(+) [RHEA:15769]
  adenosylcob(III)inamide + GTP = adenosylcob(III)inamide phosphate + GDP + H(+) [RHEA:15765]
Step 7 of 7: adenosylcobinamide-GDP ribazoletransferase (EC 2.7.8.26). Genes: cobS (SAMN05192546_10172, A0A1H3I9P9)
  alpha-ribazole + adenosylcob(III)inamide-GDP = adenosylcob(III)alamin + GMP + H(+) [RHEA:16049]
  alpha-ribazole 5'-phosphate + adenosylcob(III)inamide-GDP = adenosylcob(III)alamin 5'-phosphate + GMP + H(+) [RHEA:23560]

Not placed at a step:
Other members. Genes: cobD (SAMN05192546_10166, A0A1H3I9B4), cobQ (SAMN05192546_10167, A0A1H3I9I5), SAMN05192546_106228 (A0A1H3PIH0), SAMN05192546_106229 (A0A1H3PIP6), SAMN05192546_106234 (A0A1H3PIT7), SAMN05192546_106232 (A0A1H3PJ07), SAMN05192546_106227 (A0A1H3PJ83), SAMN05192546_106230 (A0A1H3PJE1), SAMN05192546_106231 (A0A1H3PJG2)
